Lipid metabolism > glycerolipid biosynthesis > triacylglycerol > acyl-CoA:diacylglycerol acyltransferase activities > cytosolic acyl-CoA:diacylglycerol acyltransferase (DGAT3)
Asparagus officinalis, MapMan bin assignment (PLAZA 5.0)

Identifier: 5.2.3.1.3
Parent bin: Lipid metabolism > glycerolipid biosynthesis > triacylglycerol > acyl-CoA:diacylglycerol acyltransferase activities

Genes assigned to this bin (1):
- evm.TU.AsparagusV1_07.1139.V1.1
